# Predicted complex ARHGAP12-ARHGAP27-ASAP2-NKX2-5 and others
Organism: Homo sapiens
Complex Portal accession: CPX-25154

Components:
1. ASAP2 (Arf-GAP with SH3 domain, ANK repeat and PH domain-containing protein 2, UniProt O43150)
2. NKX2-5 (Homeobox protein Nkx-2.5, UniProt P52952)
3. ARHGAP27 (Rho GTPase-activating protein 27, UniProt Q6ZUM4)
4. ARHGAP12 (Rho GTPase-activating protein 12, UniProt Q8IWW6)
5. SHANK3 (SH3 and multiple ankyrin repeat domains protein 3, UniProt Q9BYB0)
6. PRR12 (Proline-rich protein 12, UniProt Q9ULL5)

hu.MAP: huMAP3_08948.1
Evidence: machine learning method evidence used in automatic assertion (ECO:0008004)